Valine, leucine, and isoleucine metabolism in Cutibacterium acnes ERR2221336
Subsystem of AGORA2 Cutibacterium acnes ERR2221336, a genome-scale metabolic model of Cutibacterium acnes ERR2221336, version 2.01. It holds 26 reactions and 16 genes.

reaction | equation | compartment | EC | gene rule | PMID
23DHMPO: (R)-2,3-Dihydroxy-3-methylpentanoate:NADP+ oxidoreductase | (R)-2,3-Dihydroxy-3-methylpentanoate + NADP+ <-> (R)-3-Hydroxy-3-methyl-2-oxopentanoate + H+ + NADPH | cytosol | 1.1.1.86 | ERR2221336.contigs.RAST.CDS.1587 | -
2AHBUTI: (S)-2-Aceto-2-hydroxybutanoate isomerase | (S)-2-Aceto-2-hydroxybutanoate <-> (R)-3-Hydroxy-3-methyl-2-oxopentanoate | cytosol | 1.1.1.86, 5.4.99.3 | ERR2221336.contigs.RAST.CDS.1587 | -
3MEBCOADH: 3-methylbutanoyl-CoA:enzyme N6-(dihydrolipoyl)lysine | dihydrolipoamide + Isovaleryl-CoA <-> S-(2-Methylbutanoyl)-dihydrolipoamide + CoA | cytosol | 2.3.1.168 | ERR2221336.contigs.RAST.CDS.228 or ERR2221336.contigs.RAST.CDS.2269 | -
2MEBCOADH: (S)-2-methylbutanoyl-CoA:enzyme N6-(dihydrolipoyl)lysine S-(2-methylbutanoyl)transferase | 2-methylbutanoyl-CoA(4-) + dihydrolipoamide <-> S-(2-Methylbutanoyl)-dihydrolipoamide + CoA | cytosol | 2.3.1.168 | ERR2221336.contigs.RAST.CDS.228 or ERR2221336.contigs.RAST.CDS.2269 | -
ACOADH2: acyl-CoA dehydrogenase (Isobutiryl-CoA) | 2 isobutyryl-CoA(4-) + O2 -> 2 2-Methylprop-2-enoyl-CoA + 2 H2O | cytosol | 1.3.8.1 | ERR2221336.contigs.RAST.CDS.80 | -
DHLCOALT: 2-methylpropanoyl-coa[c]:enzyme N6-(dihydrolipoyl)lysine | dihydrolipoamide + isobutyryl-CoA(4-) <-> S-(2-Methylpropanoyl)-dihydrolipoamide + CoA | cytosol | 2.3.1.168 | ERR2221336.contigs.RAST.CDS.2269 or ERR2221336.contigs.RAST.CDS.228 | -
ILETA: Isoleucine Transaminase | 2-Oxoglutarate + L-isoleucine <-> 3-methyl-2-oxopentanoate + L-glutamate | cytosol | 2.6.1.42 | ERR2221336.contigs.RAST.CDS.1590 | -
OIVD3: 2-oxoisovalerate dehydrogenase (acylating; 3-methyl-2-oxopentanoate) | 3-methyl-2-oxopentanoate + CoA + NAD+ -> 2-methylbutanoyl-CoA(4-) + CO2 + NADH | cytosol | 1.2.1.25 | - | -
ACOAD20: (S)-2-methylbutanoyl-CoA:oxygen 2,3-oxidoreductase | 2 2-methylbutanoyl-CoA(4-) + O2 -> 2 2-methylcrotonoyl-CoA(4-) + 2 H2O | cytosol | 1.3.8.1 | ERR2221336.contigs.RAST.CDS.80 | -
LEUTA: Leucine Transaminase | 2-Oxoglutarate + L-leucine <-> 4-methyl-2-oxopentanoate + L-glutamate | cytosol | 2.6.1.42, 2.6.1.6, 2.6.1.67 | ERR2221336.contigs.RAST.CDS.1590 | -
VALTA: Valine Transaminase | 2-Oxoglutarate + L-valine <-> 3-methyl-2-oxobutanoate + L-glutamate | cytosol | 2.6.1.42, 2.6.1.6 | ERR2221336.contigs.RAST.CDS.1590 | -
3MOBS: 3-methyl-2-oxobutanoate synthase | 3-Carboxy-3-hydroxy-4-methylpentanoate + CoA + H+ <-> 3-methyl-2-oxobutanoate + Acetyl-CoA + H2O | cytosol | 2.3.3.13, 4.1.3.12 | ERR2221336.contigs.RAST.CDS.2054 | -
IPMDr: 3-isopropylmalate dehydrogenase (EC 1.1.1.85) | 3-Carboxy-2-hydroxy-4-methylpentanoate + NAD+ <-> 3-Carboxy-4-methyl-2-oxopentanoate + H+ + NADH | cytosol | 1.1.1.85 | ERR2221336.contigs.RAST.CDS.1589 | -
IPPMIa: 3-isopropylmalate dehydratase | 3-Carboxy-2-hydroxy-4-methylpentanoate <-> 2-Isopropylmaleate + H2O | cytosol | 4.2.1.33 | (ERR2221336.contigs.RAST.CDS.1598 or ERR2221336.contigs.RAST.CDS.1597 or ERR2221336.contigs.RAST.CDS.1596) or ((ERR2221336.contigs.RAST.CDS.1596 or ERR2221336.contigs.RAST.CDS.1597 or ERR2221336.contigs.RAST.CDS.1598) and unknown gene) | -
IPPMIb: 2-isopropylmalate hydratase | 2-Isopropylmaleate + H2O <-> 3-Carboxy-3-hydroxy-4-methylpentanoate | cytosol | 4.2.1.33 | (ERR2221336.contigs.RAST.CDS.1598 or ERR2221336.contigs.RAST.CDS.1597 or ERR2221336.contigs.RAST.CDS.1596) or ((ERR2221336.contigs.RAST.CDS.1597 or ERR2221336.contigs.RAST.CDS.1598 or ERR2221336.contigs.RAST.CDS.1596) and unknown gene) | -
KARA1: ketol-acid reductoisomerase (2,3-dihydroxy-3-methylbutanoate) | (R)-2,3-Dihydroxy-3-methylbutanoate + NADP+ <-> (S)-2-Acetolactate + H+ + NADPH | cytosol | 1.1.1.86 | ERR2221336.contigs.RAST.CDS.1587 | -
ACLS_b: 2-Acetolactate pyruvate-lyase (carboxylating) | (S)-2-Acetolactate + Thiamine diphosphate <-> Hydroxy ethyl Thiamin diphosphate + Pyruvate | cytosol | 2.2.1.6 | ERR2221336.contigs.RAST.CDS.1586 and unknown gene | -
ACHBPL: (S)-2-Aceto-2-hydroxybutanoate pyruvate-lyase (carboxylating) | 2-Oxobutanoate + Hydroxy ethyl Thiamin diphosphate <-> (S)-2-Aceto-2-hydroxybutanoate + Thiamine diphosphate | cytosol | 2.2.1.6 | unknown gene and ERR2221336.contigs.RAST.CDS.1586 | -
ACLS_a: pyruvatethiamin diphosphate acetaldehydetransferase | H+ + Pyruvate + Thiamine diphosphate -> CO2 + Hydroxy ethyl Thiamin diphosphate | cytosol | 2.2.1.6 | (unknown gene and ERR2221336.contigs.RAST.CDS.1586) or ERR2221336.contigs.RAST.CDS.2005 or (ERR2221336.contigs.RAST.CDS.229 and ERR2221336.contigs.RAST.CDS.230) | -
LPAMS: Lipoamide synthase | S-Acetyldihydrolipoamide + Thiamine diphosphate -> Hydroxy ethyl Thiamin diphosphate + lipoamide | cytosol | 1.2.4.1 | ERR2221336.contigs.RAST.CDS.2005 or (ERR2221336.contigs.RAST.CDS.229 and ERR2221336.contigs.RAST.CDS.230) | -
ALACI: (S)-2-Acetolactate isomerase | (S)-2-Acetolactate <-> 2-Oxo-3-hydroxyisovalerate | cytosol | 5.4.99.3, 1.1.1.86 | ERR2221336.contigs.RAST.CDS.1587 | -
KARA3: ketol-acid reductoisomerase (2,3-dihydroxy-3-methylbutanoate) | (R)-2,3-Dihydroxy-3-methylbutanoate + NADP+ <-> 2-Oxo-3-hydroxyisovalerate + H+ + NADPH | cytosol | 1.1.1.86 | ERR2221336.contigs.RAST.CDS.1587 | -
MMCD: Methylmalonyl Coenzyme A Decarboxylase | H+ + (S)-methylmalonyl-CoA(5-) -> CO2 + Propanoyl-CoA | cytosol | 4.1.1.9 | - | -
MMSAD1: methylmalonate-semialdehyde dehydrogenase | 2-methyl-3-oxopropanoate + CoA + NAD+ -> CO2 + NADH + Propanoyl-CoA | cytosol | 1.2.1.27 | ERR2221336.contigs.RAST.CDS.966 | -
MMSAD2: methylmalonate-semialdehyde dehydrogenase (propanol) | CoA + NAD+ + Propanal -> H+ + NADH + Propanoyl-CoA | cytosol | 1.2.1.27 | ERR2221336.contigs.RAST.CDS.783 | -
MMSAD3: methylmalonate-semialdehyde dehydrogenase (malonic semialdehyde) | CoA + 3-oxopropanoate + NAD+ -> Acetyl-CoA + CO2 + NADH | cytosol | 1.2.1.27 | ERR2221336.contigs.RAST.CDS.966 | -